LPS lipid A biosynthesis in Snodgrassella communis

Class: Bacterial outer membrane biogenesis. Proteins placed by automatic annotation (unreviewed entries).

Member: glucosamine-1-phosphate N-acetyltransferase (EC 2.3.1.157); UDP-N-acetylglucosamine diphosphorylase (EC 2.7.7.23). Genes: glmU (SALWKB29_1453, A0A066TRN1)
  alpha-D-glucosamine 1-phosphate + acetyl-CoA = N-acetyl-alpha-D-glucosamine 1-phosphate + CoA + H(+) [RHEA:13725]
  N-acetyl-alpha-D-glucosamine 1-phosphate + UTP + H(+) = UDP-N-acetyl-alpha-D-glucosamine + diphosphate [RHEA:13509]
Member: UDP-3-O-(3-hydroxymyristoyl)glucosamine N-acyltransferase (EC 2.3.1.191). Genes: lpxD (SALWKB29_1669, A0A066THV7)
  a UDP-3-O-[(3R)-3-hydroxyacyl]-alpha-D-glucosamine + a (3R)-hydroxyacyl-[ACP] = a UDP-2-N,3-O-bis[(3R)-3-hydroxyacyl]-alpha-D-glucosamine + holo-[ACP] + H(+) [RHEA:53836]
Member: lipid-A-disaccharide synthase (EC 2.4.1.182). Genes: lpxB (SALWKB29_1075, A0A066TAY5)
  a lipid X + a UDP-2-N,3-O-bis[(3R)-3-hydroxyacyl]-alpha-D-glucosamine = a lipid A disaccharide + UDP + H(+) [RHEA:67828]
